# Other glycan degradation - Abrus precatorius (Indian licorice)
KEGG pathway aprc00511
Organism: Abrus precatorius (Indian licorice) (Eukaryotes > Plants > Eudicots > Pea family)
The steps and any description are KEGG's general ones. This genome's genes are matched to them by orthology.
Class: Metabolism > Glycan biosynthesis and metabolism

## Genes
113866018: uncharacterized protein LOC113866018 isoform X1 [K01190; EC 3.2.1.23]
113854216: beta-galactosidase 17 isoform X1 [K12309; EC 3.2.1.23]
113854558: beta-hexosaminidase 2-like [K12373; EC 3.2.1.52]
113856167: beta-hexosaminidase 2 [K12373; EC 3.2.1.52]
113861412: beta-hexosaminidase 1-like [K12373; EC 3.2.1.52]
113872928: beta-hexosaminidase 1-like [K12373; EC 3.2.1.52]
113857355: alpha-mannosidase isoform X1 [K01191; EC 3.2.1.24]
113860647: alpha-mannosidase At3g26720-like [K01191; EC 3.2.1.24]
113862823: probable alpha-mannosidase At5g13980 [K01191; EC 3.2.1.24]
113865966: probable alpha-mannosidase At5g13980 isoform X1 [K01191; EC 3.2.1.24]
113868477: alpha-mannosidase-like [K01191; EC 3.2.1.24]
113847698: cytosolic endo-beta-N-acetylglucosaminidase 1-like [K01227; EC 3.2.1.96]
113848904: cytosolic endo-beta-N-acetylglucosaminidase 1-like isoform X1 [K01227; EC 3.2.1.96]
113855249: alpha-L-fucosidase 1 isoform X1 [K01206; EC 3.2.1.51]
113873773: alpha-L-fucosidase 1-like [K01206; EC 3.2.1.51]
113871966: alpha-L-fucosidase 2 [K15923; EC 3.2.1.51]
113854582: probable isoaspartyl peptidase/L-asparaginase 3 isoform X1 [K01444; EC 3.5.1.26]
113846602: non-lysosomal glucosylceramidase isoform X1 [K17108; EC 3.2.1.45]
113872137: non-lysosomal glucosylceramidase isoform X1 [K17108; EC 3.2.1.45]
